Base excision repair - Aristaeella hokkaidonensis
KEGG pathway ahc03410
Organism: Aristaeella hokkaidonensis (Prokaryotes > Bacteria > Clostridia > Aristaeella)
Derived from the reference map by orthology, which does not show that the pathway is active here.
Only part of this genome's gene assignments is listed here.
Class: Genetic Information Processing > Replication and repair

Genes
  xth (JYE49_06465): exodeoxyribonuclease III [K01142; EC 3.1.11.2]
  JYE49_02600: DNA-3-methyladenine glycosylase I [K01246; EC 3.2.2.20]
  ligA (JYE49_04185): NAD-dependent DNA ligase LigA [K01972; EC 6.5.1.2]
  polA (JYE49_12405): DNA polymerase I [K02335; EC 2.7.7.7]
  mutY (JYE49_05525): A/G-specific adenine glycosylase [K03575; EC 3.2.2.31]
  recJ (JYE49_13105): single-stranded-DNA-specific exonuclease RecJ [K07462; EC 3.1.-.-]
  nth (JYE49_03280): endonuclease III [K10773; EC 3.2.2.-, 4.2.99.18]
  JYE49_13420: uracil-DNA glycosylase [K21929; EC 3.2.2.27]
